# PAX6
Organism: Homo sapiens

Predicted complexes listed under this subunit:
PAX6, KCNC3, TNS1 [hu.MAP3]
PAX6, KCNC1, KCNC3, TNS1 [hu.MAP3]
PAX6, KCNC1, KCNC4, KCNC3, DCAF4L2, TNS1 [hu.MAP3]